Organism: Evansella caseinilytica. Proteins placed by automatic annotation (unreviewed entries).

Other members. Genes: SAMN05421736_10636 (A0A1H3Q6V1), SAMN05421736_13127 (A0A1H3UZQ1)

Pathway: nitrate reduction (assimilation) (nitrogen metabolism) in Evansella caseinilytica.
